A KEGG organism pathway
Organism: Amycolatopsis methanolica (Prokaryotes > Bacteria > Actinomycetota > Amycolatopsis)
Derived from the reference map by orthology, which does not show that the pathway is active here.

[Genes]
trpE (AMETH_5074): anthranilate synthase component I [K01657; EC 4.1.3.27]
aroF (AMETH_4898): DAHP-synthase [K01626; EC 2.5.1.54]
aroG (AMETH_5055): DAHP-synthase [K01626; EC 2.5.1.54]
kdpE (AMETH_1576): phosphate regulon transcriptional regulatory protein PhoB [K07667]
gadB (AMETH_6653): glutamate decarboxylase [K01580; EC 4.1.1.15]
AMETH_1082: spermidine/putrescine ABC transporter substrate-binding protein [K02055]
AMETH_1084: spermidine/putrescine ABC transporter permease [K02053]
AMETH_1083: spermidine/putrescine ABC transporter permease [K02054]
AMETH_1081: 2-aminoethylphosphonate ABC transport system, ATP-binding component PhnT [K02052]
livK (AMETH_2952): ABC transporter ligand-binding protein [K01999]
AMETH_1305: extracellular ligand-binding receptor [K01999]
livH (AMETH_0142): branched-chain amino acid ABC transporter, permease protein [K01997]
livH (AMETH_1990): ABC-type transporter, integral membrane subunit [K01997]
livH (AMETH_2953): inner-membrane translocator [K01997]
AMETH_1306: inner-membrane translocator [K01997]
livH (AMETH_5428): branched-chain amino acid ABC transporter permease [K01997]
livM (AMETH_0141): branched chain amino acid ABC superfamily ATP binding cassette transporter, membrane protein [K01998]
livM (AMETH_1991): inner-membrane translocator [K01998]
livM (AMETH_2954): ABC transporter permease [K01998]
livM (AMETH_1307): inner-membrane translocator [K01998]
livM (AMETH_5429): branched-chain amino acid ABC transporter permease [K01998]
livG (AMETH_0144): branched-chain amino acid ABC transporter, ATP-binding protein [K01995]
livG (AMETH_1988): ABC transporter related protein [K01995]
livG (AMETH_2955): ABC transporter [K01995]
livG (AMETH_1308): ABC transporter-like protein [K01995]
livG (AMETH_5427): branched-chain amino acid ABC transporter ATPase [K01995]
livF (AMETH_0145): branched-chain amino acid ABC transporter, ATP-binding protein [K01996]
livF (AMETH_1989): ABC transporter related protein [K01996]
livF (AMETH_2956): urea ABC transporter, ATP-binding protein UrtE [K01996]
livF (AMETH_1309): branched-chain amino acid ABC transporter, ATP-binding component [K01996]
livF (AMETH_5426): branched-chain amino acid ABC transporter ATPase [K01996]
AMETH_2016: N-acyl homoserine lactonase [K13075; EC 3.1.1.81]
fadD (AMETH_0143): AMP-binding enzyme [K01897; EC 6.2.1.3]
fadD (AMETH_0909): long-chain acyl-CoA synthetase [K01897; EC 6.2.1.3]
fadD (AMETH_4397): fatty-acid-CoA ligase [K01897; EC 6.2.1.3]
fadD (AMETH_0445): O-succinylbenzoate-CoA ligase [K01897; EC 6.2.1.3]
fadD (AMETH_4816): o-succinylbenzoate--CoA ligase [K01897; EC 6.2.1.3]
fadD (AMETH_4946): long-chain acyl-CoA synthetase [K01897; EC 6.2.1.3]
fadD (AMETH_6146): AMP-dependent synthetase and ligase [K01897; EC 6.2.1.3]
fadD (AMETH_2791): acyl-CoA synthase [K01897; EC 6.2.1.3]
AMETH_6087: O-succinylbenzoate-CoA ligase [K01897; EC 6.2.1.3]
fnr (AMETH_6637): transcriptional regulator [K10914]
AMETH_0080: hypothetical protein [K02035]
AMETH_3937: putative transporter peptide-binding protein [K02035]
AMETH_3904: extracellular solute-binding protein family 5 protein [K02035]
AMETH_3431: ABC-type transporter, periplasmic subunit [K02035]
AMETH_5318: ABC transporter substrate-binding protein [K02035]
AMETH_6682: dipeptide/oligopeptide/nickel ABC transporter periplasmic protein [K02035]
AMETH_0081: ABC dipeptide/oligopeptide transporter permease [K02033]
AMETH_3936: peptide ABC transporter permease [K02033]
AMETH_3903: binding-protein-dependent transport systems inner membrane component [K02033]
AMETH_3432: ABC-type dipeptide/oligopeptide/nickel transport system, permease component [K02033]
AMETH_3369: ABC transporter permease [K02033]
AMETH_5319: nickel ABC transporter, permease subunit NikB [K02033]
AMETH_6681: dipeptide/oligopeptide/nickel ABC transporter permease [K02033]
AMETH_0082: ABC dipeptide/oligopeptide transporter permease [K02034]
oppB (AMETH_3935): ABC transporter permease [K02034]
AMETH_3433: ABC-type dipeptide/oligopeptide/nickel transport system, permease component [K02034]
AMETH_3982: ABC transporter inner membrane protein [K02034]
AMETH_3370: dipeptide/oligopeptide/nickel ABC transporter permease [K02034]
appCC (AMETH_6680): dipeptide/oligopeptide/nickel ABC transporter permease [K02034]
AMETH_3902: peptide ABC transporter ATPase [K02031]
AMETH_5320: ABC transporter permease [K02031]
AMETH_0083: oligopeptide/dipeptide ABC transporter, ATPase subunit [K02031]
AMETH_3934: putative peptide ABC transporter ATP-binding protein [K02031]
AMETH_3434: dipeptide/oligopeptide/nickel ABC transporter ATPase [K02031]
AMETH_3371: peptide ABC transporter ATPase [K02031]
AMETH_6679: oligopeptide/dipeptide ABC transporter ATPase subunit [K02031]
AMETH_3901: D-methionine ABC transporter, ATP-binding protein [K02032]
AMETH_6678: D-methionine ABC transporter, ATP-binding protein [K02032]
AMETH_5822: D-methionine ABC transporter, ATP-binding protein [K02032]
AMETH_0084: dipeptide/oligopeptide/nickel ABC transporter ATPase [K02032]
yidC (AMETH_7071): preprotein translocase YidC subunit [K03217]
secE (AMETH_0623): preprotein translocase subunit SecE [K03073]
secG (AMETH_4101): preprotein translocase SecG subunit [K03075]
secY (AMETH_0674): preprotein translocase SecY subunit [K03076]
yajC (AMETH_2875): preprotein translocase, YajC subunit [K03210]
secA (AMETH_1092): preprotein translocase, SecA subunit [K03070; EC 7.4.2.8]
secA (AMETH_5791): preprotein translocase subunit SecA [K03070; EC 7.4.2.8]
ftsY (AMETH_1584): cell division protein FtsY [K03110]
ffh (AMETH_1622): signal recognition particle, subunit SRP54 [K03106; EC 3.6.5.4]
plcC (AMETH_4401): phospholipase C [K01114; EC 3.1.4.3]
AMETH_1231: Lanthionine synthetase (lantibiotic biosynthesis) [K20484; EC 3.13.2.4]

The pathway described above: Quorum sensing - Amycolatopsis methanolica
KEGG pathway amq02024
Class: Cellular Processes > Cellular community - prokaryotes
